Phosphatidylcholine biosynthesis in Massarina eburnea CBS 473.64

Class: Phospholipid metabolism. Proteins placed by automatic annotation (unreviewed entries).

Member: phosphatidylethanolamine N-methyltransferase (EC 2.1.1.17). Genes: P280DRAFT_465358 (A0A6A6SF77)
  a 1,2-diacyl-sn-glycero-3-phosphoethanolamine + S-adenosyl-L-methionine = a 1,2-diacyl-sn-glycero-3-phospho-N-methylethanolamine + S-adenosyl-L-homocysteine + H(+) [RHEA:11164]
Member: phosphatidyl-N-methylethanolamine N-methyltransferase (EC 2.1.1.71). Genes: P280DRAFT_551796 (A0A6A6RSR5)
  a 1,2-diacyl-sn-glycero-3-phospho-N,N-dimethylethanolamine + S-adenosyl-L-methionine = a 1,2-diacyl-sn-glycero-3-phosphocholine + S-adenosyl-L-homocysteine + H(+) [RHEA:32739]
  a 1,2-diacyl-sn-glycero-3-phospho-N-methylethanolamine + S-adenosyl-L-methionine = a 1,2-diacyl-sn-glycero-3-phospho-N,N-dimethylethanolamine + S-adenosyl-L-homocysteine + H(+) [RHEA:32735]
